A KEGG organism pathway
Organism: Methylobacter arcticus (Prokaryotes > Bacteria > other Gammaproteobacteria > Methylobacter)
Projected from a reference pathway through KEGG orthologs, so not all of it need apply to this organism.
Only part of this genome's gene assignments is listed here.

Reactions
* Glycine => Ammonia. Glycine + Tetrahydrofolate + NAD+ <=> 5,10-Methylenetetrahydrofolate + Ammonia + CO2 + NADH + H+ (R01221, EC 1.4.1.27). Catalysed by glycine cleavage system T protein (aminomethyltransferase): gcvT (ABXJ76_03745).
* L-Glutamate => L-Glutamine. ATP + L-Glutamate + Ammonia <=> ADP + Orthophosphate + L-Glutamine (R00253, EC 6.3.1.2). Catalysed by glutamine synthetase: glnA (ABXJ76_04695).
* Acetate => Acetyl-CoA. ATP + Acetate + CoA <=> AMP + Diphosphate + Acetyl-CoA (R00235, EC 6.2.1.1). Catalysed by acetyl-CoA synthetase: acs (ABXJ76_03895).

The pathway described above: Glyoxylate and dicarboxylate metabolism - Methylobacter arcticus
KEGG pathway maac00630
Class: Metabolism > Carbohydrate metabolism
